Organism: Gossypium arboreum
Source: PlantGSEA

Genes (4):
Cotton_A_03306 Cotton_A_18587 Cotton_A_27515 Cotton_A_35215

Gene list: OTHER_KINASE_PPC:5.1.1
PPC:5.1.1 Other Kinase
